A KEGG organism pathway
Organism: Acidovorax sacchari (Prokaryotes > Bacteria > Betaproteobacteria > Acidovorax)
Genes are placed on KEGG's reference pathway by orthology. The organism may not use every step.
Only part of this genome's gene assignments is listed here.

Genes
- ligA (AVXHC19_25280): DNA ligase (NAD+) [K01972; EC 6.5.1.2]
- polA (AVXHC19_33700): DNA polymerase I [K02335; EC 2.7.7.7]
- dnaE (AVXHC19_21330): DNA polymerase III subunit alpha [K02337; EC 2.7.7.7]
- dnaN (AVXHC19_00020): DNA polymerase III subunit beta [K02338; EC 2.7.7.7]
- holA (AVXHC19_46280): DNA polymerase III subunit delta [K02340; EC 2.7.7.7]
- AVXHC19_26770: hypothetical protein [K02343; EC 2.7.7.7]
- rnhA (AVXHC19_26680): ribonuclease HI [K03469; EC 3.1.26.4]
- rnhB (AVXHC19_18750): ribonuclease HII [K03470; EC 3.1.26.4]

This pathway is DNA replication - Acidovorax sacchari.
KEGG pathway asah03030
Class: Genetic Information Processing > Replication and repair
